Lysine degradation in Xenopus tropicalis
Subsystem of Path2Models BMID000000141255, a genome-scale metabolic model of Xenopus tropicalis. It holds 24 reactions and 54 genes.
The model assigns no subsystems; reactions are grouped by the KEGG pathway of their KEGG reaction, so a group may be only a fragment of its pathway. Arrows are two-way because the pipeline did not curate directions.

- H2O + crotonoyl-CoA(4-) <=> (S)-3-hydroxybutanoyl-CoA(4-) in the intracellular. (S)-3-Hydroxybutanoyl-CoA hydro-lyase (EC 4.2.1.-, 4.2.1.116, 4.2.1.17, 4.2.1.55), encoded by ehhadh or hadha or echs1.
- H(+) + NADH(2-) + acetoacetyl-CoA(4-) <=> (S)-3-hydroxybutanoyl-CoA(4-) + NAD(+) in the intracellular. (S)-3-Hydroxybutanoyl-CoA:NAD+ oxidoreductase (EC 1.1.1.157, 1.1.1.211, 1.1.1.35), encoded by ehhadh or hadh.
- H2O + NAD(+) + 4-trimethylammoniobutanal <=> 2 H(+) + NADH(2-) + 4-(trimethylammonio)butanoate in the intracellular. 4-Trimethylammoniobutanal:NAD+ 1-oxidoreductase (EC 1.2.1.3, 1.2.1.47), encoded by aldh9a1 or 100158476 or aldh1b1 or aldh2 or aldh7a1 or aldh3a2.
- CO(2) + succinate(2-) + carnitine <=> 2-oxoglutarate + dioxygen + 4-(trimethylammonio)butanoate in the intracellular. 4-Trimethylammoniobutanoate,2-oxoglutarate:oxygen oxidoreductase (3-hydroxylating) (EC 1.14.11.1), encoded by bbox1.
- 2-oxoglutarate + L-2-aminoadipate <=> 2-oxoadipate(2-) + L-glutamate in the intracellular. L-2-aminoadipate:2-oxoglutarate aminotransferase (EC 2.6.1.39), encoded by aadat.
- 2 H(+) + 2-oxoadipate(2-) + Enzyme N6-(lipoyl)lysine <=> CO(2) + [Dihydrolipoyllysine-residue succinyltransferase] S-glutaryldihydrolipoyllysine in the intracellular. 2-Oxoadipate:lipoamde 2-oxidoreductase(decarboxylating and acceptor-succinylating) (EC 1.2.4.2), encoded by ogdh or ogdhl.
- dihydrolipoylprotein + glutaryl-CoA(5-) <=> CoA + [Dihydrolipoyllysine-residue succinyltransferase] S-glutaryldihydrolipoyllysine in the intracellular. Glutaryl-CoA:dihydrolipoamide S-succinyltransferase (EC 2.3.1.61), encoded by dlst.
- CO(2) + succinate(2-) + 3-hydroxy-N(6),N(6),N(6)-trimethyl-L-lysine zwitterion <=> N(6),N(6),N(6)-trimethyl-L-lysine + 2-oxoglutarate + dioxygen in the intracellular. N6,N6,N6-Trimethyl-L-lysine,2-oxoglutarate:oxygen oxidoreductase (3-hydroxylating) (EC 1.14.11.8), encoded by tmlhe.
- H2O + L-saccharopine + NADP(+) <=> H(+) + 2-oxoglutarate + NADPH + L-lysinium(1+) in the intracellular. N6-(L-1,3-Dicarboxypropyl)-L-lysine:NADP+ oxidoreductase (L-lysine-forming) (EC 1.5.1.7, 1.5.1.8), encoded by aass.
- CO(2) + H2O + succinate(2-) + a [procollagen]-5-hydroxy-L-lysine <=> 2-oxoglutarate + dioxygen + Protein lysine in the intracellular. Protein lysine,2-oxoglutarate:oxygen oxidoreductase (5-hydroxylating) (EC 1.14.11.4), encoded by plod2 or plod3 or plod1.
- H2O + L-saccharopine + NAD(+) <=> H(+) + NADH(2-) + 2-oxoglutarate + L-lysinium(1+) in the intracellular. N6-(L-1,3-Dicarboxypropyl)-L-lysine:NAD+ oxidoreductase (L-lysine-forming) (EC 1.5.1.7), encoded by aass.
- H2O + L-saccharopine + NAD(+) <=> H(+) + NADH(2-) + allysine zwitterion + L-glutamate in the intracellular. N6-(L-1,3-Dicarboxypropyl)-L-lysine:NAD+ oxidoreductase (EC 1.5.1.9), encoded by aass.
- H2O + allysine zwitterion + NAD(+) <=> 2 H(+) + NADH(2-) + L-2-aminoadipate in the intracellular. L-2-Aminoadipate-6-semialdehyde:NAD+ 6-oxidoreductase (EC 1.2.1.-, 1.2.1.31), encoded by aldh7a1.
- H2O + allysine zwitterion + NADP(+) <=> 2 H(+) + L-2-aminoadipate + NADPH in the intracellular. L-2-Aminoadipate-6-semialdehyde:NADP+ 6-oxidoreductase (EC 1.2.1.31), encoded by aldh7a1.
- H(+) + NADH(2-) + crotonoyl-CoA(4-) <=> butanoyl-CoA + NAD(+) in the intracellular. Butanoyl-CoA:(acceptor) 2,3-oxidoreductase (EC 1.3.1.44, 1.3.8.1, 1.3.99.2), encoded by acads or acox3 or acadm or acadsb or acox1.
- H2O + L-saccharopine + NADP(+) <=> H(+) + allysine zwitterion + NADPH + L-glutamate in the intracellular. N6-(L-1,3-Dicarboxypropyl)-L-lysine:NADP+ oxidoreductase (EC 1.5.1.10, 1.5.1.9), encoded by aass.
- H(+) + hydrogen peroxide + L-1-piperideine-6-carboxylate <=> dioxygen + L-pipecolate in the intracellular. L-Pipecolate:oxygen 1,6-oxidoreductase (EC 1.5.3.7), encoded by pipox.
- H(+) + FADH2 + L-1-piperideine-6-carboxylate <=> L-pipecolate + FAD in the intracellular. L-Pipecolate:(acceptor) 1,6-oxidoreductase (EC 1.5.99.3), encoded by pipox.
- H(+) + S-adenosyl-L-homocysteine + Protein N6-methyl-L-lysine <=> S-adenosyl-L-methionine + Protein lysine in the intracellular. R03875 (EC 2.1.1.43, 2.1.1.59, 2.1.1.60), encoded by kmt5b or ehmt1 or setdb2 or nsd2 or kmt2a or setmar or kmt2b or nsd1 or kmt5c or nsd3 or kmt2c or setd1a or setdb1 or 100492584 or setd2 or kmt2d or 100496979 or dot1l or suv39h2 or setd7 or kmt2e or setd1b or kmt5a.
- S-adenosyl-L-homocysteine + protein N6,N6-dimethyl-L-lysine <=> S-adenosyl-L-methionine + Protein N6-methyl-L-lysine in the intracellular. S-adenosyl-L-methionine:cytochrome-c-L-lysine N6-methyltransferase (EC 2.1.1.43, 2.1.1.59, 2.1.1.60), encoded by kmt5b or ehmt1 or setdb2 or nsd2 or kmt2a or setmar or kmt2b or nsd1 or kmt5c or nsd3 or kmt2c or setd1a or setdb1 or 100492584 or setd2 or kmt2d or 100496979 or dot1l or suv39h2 or setd7 or kmt2e or setd1b or kmt5a.
- S-adenosyl-L-homocysteine + Protein N6,N6,N6-trimethyl-L-lysine <=> S-adenosyl-L-methionine + protein N6,N6-dimethyl-L-lysine in the intracellular. S-adenosyl-L-methionine:cytochrome-c-L-lysine N6-methyltransferase (EC 2.1.1.43, 2.1.1.59, 2.1.1.60), encoded by kmt5b or ehmt1 or setdb2 or nsd2 or kmt2a or setmar or kmt2b or nsd1 or kmt5c or nsd3 or kmt2c or setd1a or setdb1 or 100492584 or setd2 or kmt2d or 100496979 or dot1l or suv39h2 or setd7 or kmt2e or setd1b or kmt5a.
- CO(2) + crotonoyl-CoA(4-) + a reduced electron-transfer flavoprotein <=> Electron-transferring flavoprotein + glutaryl-CoA(5-) in the intracellular. Glutaryl-CoA:(acceptor) 2,3-oxidoreductase (decarboxylating) (EC 1.3.8.6, 1.3.99.7), encoded by gcdh.
- CoA + acetoacetyl-CoA(4-) <=> 2 acetyl-CoA(4-) in the intracellular. Acetyl-CoA:acetyl-CoA C-acetyltransferase (EC 2.3.1.16, 2.3.1.9), encoded by acat2 or acat1.
- H(+) + UDP + procollagen 5-(D-galactosyloxy)-L-lysine <=> UDP-alpha-D-galactose + a [procollagen]-5-hydroxy-L-lysine in the intracellular. UDPgalactose:procollagen-5-hydroxy-L-lysine D-galactosyltransferase (EC 2.4.1.50), encoded by colgalt1 or colgalt2 or plod3.